AGORA2 Eggerthella lenta RC46F: Tryptophan metabolism
Organism: Eggerthella lenta RC46F
9 reactions and 8 genes.

1. 5-Hydroxy-L-Tryptophan Decarboxy-Lyase (5HLTDL), EC 4.1.1.28
   5-hydroxy-L-tryptophan + H+ -> CO2 + Serotonin  (cytosol)
   Genes: Eggerthella_lenta_RC46F.CDS.1341 or Eggerthella_lenta_RC46F.CDS.1341_CDS

2. 5-Hydroxykynurenamine Decarboxy-Lyase (5HXKYNDCL), EC 4.1.1.28
   5-hydroxykynurenine + H+ -> 5-Hydroxykynurenamine + CO2  (cytosol)
   Genes: Eggerthella_lenta_RC46F.CDS.1341_CDS or Eggerthella_lenta_RC46F.CDS.1341

3. 5-(2-Formylethyl)-4,6-dihydroxypicolinate: NADP+ Oxidoreductase (FEDHPNTOR)
   5-(beta-Formylethyl)-4,6-dihydroxypicolinate + H2O + NADP+ <-> 5-(beta-Carboxyethyl)-4,6-dihydroxypicolinate + 2 H+ + NADPH  (cytosol)
   Genes: Eggerthella_lenta_RC46F.CDS.2949 or Eggerthella_lenta_RC46F.CDS.2949_CDS

4. 5-(2-Formylethyl)-4,6-dihydroxypicolinate: NAD+ Oxidoreductase (FEDHPOR)
   5-(beta-Formylethyl)-4,6-dihydroxypicolinate + H2O + NAD+ <-> 5-(beta-Carboxyethyl)-4,6-dihydroxypicolinate + 2 H+ + NADH  (cytosol)
   Genes: Eggerthella_lenta_RC46F.CDS.2949 or Eggerthella_lenta_RC46F.CDS.2949_CDS

5. Catalase (HMR_4227), EC 1.11.1.6
   2 3-hydroxyanthranilate + 4 O2 -> Cinnavalininate + 2 Hydrogen peroxide + 4 H+ + 2 superoxide  (cytosol)
   Genes: Eggerthella_lenta_RC46F.CDS.2979_CDS or Eggerthella_lenta_RC46F.CDS.2979

6. tryptophan synthase (indoleglycerol phosphate) (TRPS1), EC 4.2.1.20
   C-(3-Indolyl)-glycerol 3-phosphate + L-serine -> Glyceraldehyde 3-phosphate + H2O + L-tryptophan  (cytosol)
   Genes: Eggerthella_lenta_RC46F.CDS.1683 or Eggerthella_lenta_RC46F.CDS.1683_CDS

7. (1S,2R)-1-C-(indol-3-yl)glycerol 3-phosphate (TRPS3r), EC 4.2.1.20
   C-(3-Indolyl)-glycerol 3-phosphate <-> Glyceraldehyde 3-phosphate + Indole  (cytosol)
   Genes: Eggerthella_lenta_RC46F.CDS.1683_CDS or Eggerthella_lenta_RC46F.CDS.1683

8. tryptophan synthase (indole) (TRPS2), EC 4.2.1.122, 4.2.1.20
   Indole + L-serine -> H2O + L-tryptophan  (cytosol)
   Genes: Eggerthella_lenta_RC46F.CDS.1683 or Eggerthella_lenta_RC46F.CDS.1683_CDS

9. L-Tryptophan Decarboxy-Lyase (LTDCL), EC 4.1.1.28
   H+ + L-tryptophan -> CO2 + Tryptamine  (cytosol)
   Genes: Eggerthella_lenta_RC46F.CDS.1341_CDS or Eggerthella_lenta_RC46F.CDS.1341

Genes: Eggerthella_lenta_RC46F.CDS.1341, Eggerthella_lenta_RC46F.CDS.1341_CDS, Eggerthella_lenta_RC46F.CDS.2949, Eggerthella_lenta_RC46F.CDS.2949_CDS, Eggerthella_lenta_RC46F.CDS.2979_CDS, Eggerthella_lenta_RC46F.CDS.2979, Eggerthella_lenta_RC46F.CDS.1683, Eggerthella_lenta_RC46F.CDS.1683_CDS